Downstream signaling events of B Cell Receptor (BCR)

Organism: Saccharomyces cerevisiae
Source: Reactome R-SCE-1168372

Inferred computationally, by protein orthology, from the curated human pathway; names of forms and residue numbers follow that pathway's proteins.

Parent pathway: B Cell Activation
Child pathways:
- Activation of NF-kappaB in B cells
- Calcineurin activates NFAT

PMID: 19909372, 17052215

Participating genes (sub-pathways included) (2): FPR1, PKC1